Transport, extracellular in Paenibacillus harenae DSM 16969
Subsystem of EMBL GEMs Paenibacillus harenae DSM 16969, a genome-scale metabolic model of Paenibacillus harenae DSM 16969. It holds 26 reactions and 22 genes.
The model file names no subsystems; reactions are grouped by the subsystem or pathway that their identifiers have in BiGG, VMH, KEGG or MetaCyc, so a group may be only a fragment of its pathway.

- 4-Aminobutanoate [extracellular space] + H+ [extracellular space] <=> 4-Aminobutanoate [cytosol] + H+ [cytosol]. 4 aminobutyrate reversible transport in via proton symport, encoded by WP_028609782.1.
- Acetaldehyde [extracellular space] <=> Acetaldehyde [cytosol]. Acetaldehyde reversible transport, spontaneous (no gene).
- 2-Oxoglutarate [extracellular space] + H+ [extracellular space] <=> 2-Oxoglutarate [cytosol] + H+ [cytosol]. 2 oxoglutarate reversible transport via symport, encoded by WP_084134822.1.
- L-Alanine [extracellular space] + H+ [extracellular space] <=> L-Alanine [cytosol] + H+ [cytosol]. L alanine reversible transport via proton symport, encoded by WP_028611401.1.
- 1,5-Diaminopentane [cytosol] + H+ [extracellular space] + L-Lysine [extracellular space] => H+ [cytosol] + L-Lysine [cytosol] + 1,5-Diaminopentane [extracellular space]. Lysine/Cadaverine antiporter, no gene assigned.
- CO2 [extracellular space] <=> CO2 [cytosol]. CO2 transporter via diffusion, spontaneous (no gene).
- H+ [extracellular space] + D-Lactate [extracellular space] <=> H+ [cytosol] + D-Lactate [cytosol]. D lactate transport via proton symport, no gene assigned.
- ATP [cytosol] + H2O [cytosol] + Deoxyribose [extracellular space] => ADP [cytosol] + H+ [cytosol] + Phosphate [cytosol] + Deoxyribose [cytosol]. Deoxyribose transport via ABC system, encoded by WP_028608278.1 and WP_028610231.1 and WP_029192722.1 and WP_029192723.1.
- Ethanolamine [extracellular space] <=> Ethanolamine [cytosol]. Ethanolamine transport via diffusion  extracellular, no gene assigned.
- L-Fucose [extracellular space] + H+ [extracellular space] <=> L-Fucose [cytosol] + H+ [cytosol]. L-fucose transport via proton symport, no gene assigned.
- Reduced glutathione [extracellular space] => Reduced glutathione [cytosol]. Glutathione transport, no gene assigned.
- Guanine [extracellular space] + H+ [extracellular space] => Guanine [cytosol] + H+ [cytosol]. Guanine reversible transport via proton symport, encoded by WP_028612407.1.
- H2O [extracellular space] <=> H2O [cytosol]. H2O transport via diffusion, spontaneous (no gene).
- Hydrogen sulfide [extracellular space] <=> Hydrogen sulfide [cytosol]. H2St, spontaneous (no gene).
- H+ [extracellular space] + Hypoxanthine [extracellular space] => H+ [cytosol] + Hypoxanthine [cytosol]. Hypoxanthine reversible transport via proton symport, encoded by WP_028612407.1.
- H+ [extracellular space] + L-Idonate [extracellular space] <=> H+ [cytosol] + L-Idonate [cytosol]. L-idonate transport via proton symport, reversible (EC 3.6.3), encoded by WP_028609768.1.
- H+ [extracellular space] + Potassium [extracellular space] => H+ [cytosol] + Potassium [cytosol]. Potassium reversible transport  via proton symport, encoded by WP_028612194.1 or (WP_028612194.1 and WP_029192903.1).
- H+ [extracellular space] + L-Lysine [extracellular space] => H+ [cytosol] + L-Lysine [cytosol]. L lysine reversible transport via proton symport, encoded by WP_084134829.1.
- Sodium [cytosol] + H+ [extracellular space] => H+ [cytosol] + Sodium [extracellular space]. Sodium proton antiporter  HNA is 11, encoded by WP_028608658.1 or WP_028608659.1 or WP_028608660.1 or WP_028608661.1 or WP_028608662.1 or WP_036717486.1.
- Ammonium [extracellular space] <=> Ammonium [cytosol]. Ammonia reversible transport, encoded by WP_029192148.1 (can also be spontaneous).
- Nitric oxide [extracellular space] <=> Nitric oxide [cytosol]. NO transport (diffusion), no gene assigned.
- O2 [extracellular space] <=> O2 [cytosol]. O2 transport  diffusion, spontaneous (no gene).
- H+ [extracellular space] + Phosphate [extracellular space] <=> H+ [cytosol] + Phosphate [cytosol]. Phosphate reversible transport via symport, encoded by WP_028612370.1.
- H+ [extracellular space] + (R)-Pantothenate [extracellular space] <=> H+ [cytosol] + (R)-Pantothenate [cytosol]. Pantothenate reversible transport via proton symport, encoded by WP_028609039.1.
- Spermidine [cytosol] + H+ [extracellular space] => H+ [cytosol] + Spermidine [extracellular space]. Spermidine transport out via proton antiport, encoded by WP_028611178.1.
- H+ [extracellular space] + Succinate [extracellular space] <=> H+ [cytosol] + Succinate [cytosol]. Succinate transport via proton symport, no gene assigned.